Cysteine and methionine metabolism in uncultured Sulfuricurvum sp. RIFRC-1
Subsystem of Path2Models BMID000000142380, a genome-scale metabolic model of uncultured Sulfuricurvum sp. RIFRC-1. It holds 27 reactions and 18 genes.
The model assigns no subsystems; reactions are grouped by the KEGG pathway of their KEGG reaction, so a group may be only a fragment of its pathway. Arrows are two-way because the pipeline did not curate directions.

reaction | equation | compartment | EC | gene rule | PMID
MNXR861_i: ATP:L-aspartate 4-phosphotransferase | ATP + L-aspartate(1-) ⇌ 4-phosphonato-L-aspartic acid(2-) + ADP | intracellular | 2.7.2.4 | B649_03015 | -
MNXR832_i: L-Aspartate-4-semialdehyde:NADP+ oxidoreductase (phosphorylating) | H(+) + 4-phosphonato-L-aspartic acid(2-) + NADPH ⇌ L-aspartate 4-semialdehyde + NADP(+) + phosphate | intracellular | 1.2.1.11 | B649_09850 | -
MNXR3044_i: L-Homoserine:NAD+ oxidoreductase | H(+) + NADH(2-) + L-aspartate 4-semialdehyde ⇌ L-homoserine zwitterion + NAD(+) | intracellular | 1.1.1.3 | B649_10840 | -
MNXR3045_i: L-homoserine:NADP+ oxidoreductase | H(+) + L-aspartate 4-semialdehyde + NADPH ⇌ L-homoserine zwitterion + NADP(+) | intracellular | 1.1.1.3 | B649_10840 | -
MNXR3046_i: Acetyl-CoA:L-homoserine O-acetyltransferase | CoA + O-acetyl-L-homoserine zwitterion ⇌ acetyl-CoA(4-) + L-homoserine zwitterion | intracellular | 2.3.1.31 | B649_08145 | -
MNXR4808_i: acetyl-CoA:L-serine O-acetyltransferase | CoA + O-acetyl-L-serine zwitterion ⇌ acetyl-CoA(4-) + L-serine | intracellular | 2.3.1.30 | B649_06400 | -
MNXR55735_i: Methylthioadenosine methylthioribohydrolase | adenine + 5-S-methyl-5-thio-alpha-D-ribofuranose ⇌ 5'-S-methyl-5'-thioadenosine + H2O | intracellular | 3.2.2.16, 3.2.2.9 | B649_08230 | -
MNXR4892_i: S-adenosylmethioninamine:putrescine 3-aminopropyltransferase | H(+) + spermidine(3+) + 5'-S-methyl-5'-thioadenosine ⇌ putrescine + S-adenosylmethioninaminium | intracellular | 2.5.1.16 | B649_00430 | -
MNXR4895_i: S-adenosylmethioninamine:spermidine 3-aminopropyltransferase | H(+) + 5'-S-methyl-5'-thioadenosine + spermine(4+) ⇌ spermidine(3+) + S-adenosylmethioninaminium | intracellular | 2.5.1.16, 2.5.1.22 | B649_00430 | -
MNXR1361_i: L-cystathionine L-homocysteine-lyase (deaminating; pyruvate-forming) | H2O + L-cystathionine dizwitterion ⇌ homocysteine zwitterion + NH4(+) + pyruvate | intracellular | 4.4.1.8 | B649_09115 | -
MNXR3495_i: 5-Methyltetrahydrofolate:L-homocysteine S-methyltransferase | L-methionine zwitterion + (6S)-5,6,7,8-tetrahydrofolate ⇌ homocysteine zwitterion + 5-methyltetrahydrofolate(2-) | intracellular | 2.1.1.13, 2.1.1.14 | B649_00590 | -
MNXR4623_i: S-(5-deoxy-D-ribos-5-yl)-L-homocysteine homocysteine-lyase [(4S)-4,5-dihydroxypentan-2,3-dione-forming] | homocysteine zwitterion + (S)-4,5-dihydroxypentane-2,3-dione ⇌ S-(5-deoxy-D-ribos-5-yl)-L-homocysteine zwitterion | intracellular | 4.4.1.21 | B649_11010 | -
MNXR579_i: S-Adenosyl-L-homocysteine homocysteinylribohydrolase | adenine + S-(5-deoxy-D-ribos-5-yl)-L-homocysteine zwitterion ⇌ S-adenosyl-L-homocysteine + H2O | intracellular | 3.2.2.9 | B649_08230 | -
MNXR2929_i: S-Adenosyl-L-methionine:L-homocysteine S-methyltransferase | H(+) + S-adenosyl-L-homocysteine + L-methionine zwitterion ⇌ homocysteine zwitterion + S-adenosyl-L-methionine | intracellular | 2.1.1.-, 2.1.1.10 | B649_00590 | -
MNXR3487_i: ATP:L-methionine S-adenosyltransferase | H2O + ATP + L-methionine zwitterion ⇌ diphosphate(3-) + S-adenosyl-L-methionine + phosphate | intracellular | 2.5.1.6 | B649_10180 | -
MNXR30666_i: O-acetyl-L-homoserine:hydrogen sulfide S-(3-amino-3-carboxypropyl)transferase | O-acetyl-L-homoserine zwitterion + hydrogen sulfide ⇌ homocysteine zwitterion + acetate | intracellular | 2.5.1.49, 4.2.99.10, 4.2.99.8 | B649_08150 or B649_09230 | -
MNXR30965_i: O3-acetyl-L-serine:hydrogen-sulfide 2-amino-2-carboxyethyltransferase | acetate + L-cysteine zwitterion ⇌ O-acetyl-L-serine zwitterion + hydrogen sulfide | intracellular | 2.5.1.47, 2.5.1.49, 2.5.1.65, 4.2.99.8 | B649_02560 or B649_04365 | -
MNXR32753_i: L-Cysteine hydrogen-sulfide-lyase (deaminating; pyruvate-forming) | H2O + L-cysteine zwitterion ⇌ H(+) + NH4(+) + pyruvate + hydrogen sulfide | intracellular | 4.1.99.1, 4.4.1.1, 4.4.1.8 | B649_09115 | -
MNXR1351_i: L-Cystine L-Cysteine-lyase (deaminating) | H2O + L-cystine zwitterion ⇌ NH4(+) + pyruvate + 3-disulfanyl-L-alanine zwitterion | intracellular | 4.4.1.1, 4.4.1.8 | B649_09115 | -
MNXR5885_i: 3-Mercaptopyruvate:cyanide sulfurtransferase | pyruvate + trioxidosulfanidosulfate(1-) ⇌ 3-mercaptopyruvate + HSO(3)(-) | intracellular | 2.8.1.2 | B649_07890 or B649_11545 | -
MNXR1357_i: L-cysteine:2-oxoglutarate aminotransferase | 2-oxoglutarate + L-cysteine zwitterion ⇌ 3-mercaptopyruvate + glutamate(1-) | intracellular | 2.6.1.1 | B649_05330 | -
MNXR30967_i: L-Cysteine:2-oxoglutarate aminotransferase | 2-oxoglutarate + L-cysteine zwitterion ⇌ 3-mercaptopyruvate + L-glutamate | intracellular | 2.6.1.1, 2.6.1.3 | B649_05330 | -
MNXR31786_i: L-cysteate:2-oxoglutarate aminotransferase | 2-oxoglutarate + L-cysteate(1-) ⇌ 3-sulfonatopyruvate(2-) + L-glutamate | intracellular | 2.6.1.1 | B649_05330 | -
MNXR54915_i: 3-sulfino-L-alanine:2-oxoglutarate aminotransferase | 2-oxoglutarate + 3-sulfino-L-alanine ⇌ 3-sulfinyl-pyruvate + L-glutamate | intracellular | 2.6.1.-, 2.6.1.1 | B649_05330 | -
MNXR14935_i: O-acetyl-L-homoserine acetate-lyase (L-homocysteine forming) | H(+) + thioredoxin + trioxidosulfanidosulfate(1-) + O-acetyl-L-homoserine zwitterion ⇌ homocysteine zwitterion + thioredoxin disulfide + acetate + HSO(3)(-) | intracellular | 2.5.1.49 | B649_08150 or B649_09230 | -
MNXR949_i: Trimethylaminoacetate:L-homosysteine S-methyltransferase | homocysteine zwitterion + betaine ⇌ N,N-dimethylglycine zwitterion + L-methionine zwitterion | intracellular | 2.1.1.5 | B649_00590 | -
MNXR7613_i: 5-Methyltetrahydropteroyltri-L-glutamate:L-homocysteine S-methyltransferase | homocysteine zwitterion + 5-methyltetrahydropteroyltri-L-glutamate(4-) ⇌ tetrahydropteroyltri-L-glutamate(4-) + L-methionine zwitterion | intracellular | 2.1.1.14 | B649_00590 | -